Organism: Triticum dicoccoides
Source: MapMan bin assignment (PLAZA 5.0)

Genes assigned to this bin (9):
- LOC119281279 (solute carrier family 35 member F2-like)
- LOC119302274 (solute carrier family 35 member F1-like)
- LOC119329719 (uncharacterized vacuolar membrane protein YML018C-like)
- LOC119337651 (uncharacterized vacuolar membrane protein YML018C-like)
- LOC119356856 (uncharacterized vacuolar membrane protein YML018C-like)
- LOC119366097 (uncharacterized vacuolar membrane protein YML018C-like)
- TRIDC5BG048330
- TRIDC7AG035030
- TRIDC7BG025960

MapMan bin: Solute transport > carrier-mediated transport > DMT superfamily > solute transporter (TPPT)
Identifier: 24.2.1.7
Parent bin: Solute transport > carrier-mediated transport > DMT superfamily
